A KEGG organism pathway
Organism: Spiroplasma sp. NBRC 100390 (Prokaryotes > Bacteria > Mycoplasmatota > Spiroplasma)
Projected from a reference pathway through KEGG orthologs, so not all of it need apply to this organism.

Interactions and regulation (reference wiring, genes placed by orthology):
Key: -> activation, -| inhibition, => induced expression, =| repressed expression, --- binding, -+- dissociation, ..> indirect effect, -/- lost interaction, ... state change.
Orthophosphate is linked to the complex of pstB + pstA + pstS (relation type not given)
Spermidine/Putrescine is linked to the complex of potA + potB + potC (relation type not given)
Oligopeptide is linked to the complex of oppF + oppD + oppC + oppB + oppA (relation type not given)
Adenosine/Inosine/Uridine is linked to the complex of S100390_v1c00440 [bmpA]/S100390_v1c03060 [bmpA]/S100390_v1c04810 [bmpA] + S100390_v1c00470 [nupC] + S100390_v1c00450 [nupA] + S100390_v1c00460 [nupB] (relation type not given)
Biotin is linked to the complex of cbiQ + cbiO (relation type not given)

Genes:
potC (S100390_v1c01050): spermidine/putrescine ABC transporter permease [K11069, K11070]
potB (S100390_v1c01040): spermidine/putrescine ABC transporter permease [K11071]
potA (S100390_v1c01030): spermidine/putrescine ABC transporter ATP-binding protein [K11072; EC 7.6.2.11]
S100390_v1c00440: ribose/galactose ABC transporter substrate-binding protein [K07335]
S100390_v1c03060: hypothetical protein [K07335]
S100390_v1c04810: ribose/galactose ABC transporter substrate-binding protein [K07335]
S100390_v1c00460: ribose/galactose ABC transporter permease [K23535]
S100390_v1c00470: ribose/galactose ABC transporter permease [K23536]
S100390_v1c00450: ribose/galactose ABC transporter ATP-binding protein [K23537]
pstS (S100390_v1c02660): phosphate ABC transporter substrate-binding protein [K02040]
pstS (S100390_v1c06280): phosphate ABC transporter substrate-binding protein [K02040]
pstA (S100390_v1c02670): phosphate ABC transporter permease [K02037]
pstA (S100390_v1c06270): phosphate ABC transporter permease [K02037]
pstB (S100390_v1c06260): phosphate ABC transporter ATP-binding protein [K02036; EC 7.3.2.1]
pstB (S100390_v1c02680): phosphate ABC transporter ATP-binding protein [K02036; EC 7.3.2.1]
oppA (S100390_v1c04640): oligopeptide ABC transporter substrate-binding protein [K15580]
oppB (S100390_v1c04600): oligopeptide ABC transporter permease [K15581]
oppC (S100390_v1c04610): oligopeptide ABC transporter permease [K15582]
oppD (S100390_v1c04620): oligopeptide ABC transporter ATP-binding protein [K15583]
oppF (S100390_v1c04630): oligopeptide ABC transporter ATP-binding protein [K10823]
cbiQ (S100390_v1c01940): cobalt ABC transporter permease [K16785]
cbiO (S100390_v1c01920): cobalt ABC transporter ATP-binding subunit [K16786; EC 7.-.-.-]
cbiO (S100390_v1c01930): cobalt ABC transporter ATP-binding subunit [K16787; EC 7.-.-.-]

The pathway described above: ABC transporters - Spiroplasma sp. NBRC 100390
KEGG pathway sprn02010
Class: Environmental Information Processing > Membrane transport

The ATP-binding cassette (ABC) transporters form one of the largest known protein families, and are widespread in bacteria, archaea, and eukaryotes. They couple ATP hydrolysis to active transport of a wide variety of substrates such as ions, sugars, lipids, sterols, peptides, proteins, and drugs. The structure of a prokaryotic ABC transporter usually consists of three components; typically two integral membrane proteins each having six transmembrane segments, two peripheral proteins that bind and hydrolyze ATP, and a periplasmic (or lipoprotein) substrate-binding protein. Many of the genes for the three components form operons as in fact observed in many bacterial and archaeal genomes. On the other hand, in a typical eukaryotic ABC transporter, the membrane spanning protein and the ATP-binding protein are fused, forming a multi-domain protein with the membrane-spanning domain (MSD) and the nucleotide-binding domain (NBD).
